Protein glycosylation in Plasmodium chabaudi chabaudi

Class: Protein modification. Proteins placed by automatic annotation (unreviewed entries).

Member: UDP-N-acetylglucosamine--dolichyl-phosphate N-acetylglucosaminephosphotransferase (EC 2.7.8.15). Genes: PCHAS_1218000 (A0A077TRX1)
  a di-trans,poly-cis-dolichyl phosphate + UDP-N-acetyl-alpha-D-glucosamine = an N-acetyl-alpha-D-glucosaminyl-diphospho-di-trans,poly-cis-dolichol + UMP [RHEA:13289]
Member: dolichyl-phosphate beta-D-mannosyltransferase (EC 2.4.1.83). Genes: PCHAS_0708600 (A0A077TJD9)
  a di-trans,poly-cis-dolichyl phosphate + GDP-alpha-D-mannose = a di-trans,poly-cis-dolichyl beta-D-mannosyl phosphate + GDP [RHEA:21184]
Member: dolichyl-diphosphooligosaccharide--protein glycotransferase (EC 2.4.99.18). Genes: PCHAS_0912900 (A0A4V0K815)
  a di-trans,poly-cis-dolichyl diphosphooligosaccharide + L-asparaginyl-[protein] = N(4)-(oligosaccharide-(1->4)-N-acetyl-beta-D-glucosaminyl-(1->4)-N-acetyl-beta-D-glucosaminyl)-L-asparaginyl-[protein] + a di-trans,poly-cis-dolichyl diphosphate + H(+) [RHEA:22980]
Other members. Genes: PCHAS_0209300 (A0A077TGK1), PCHAS_1245550 (A0A1D3S206), PCHAS_0410500 (A0A4V0K539), PCHAS_0820800 (A0A4V0K887), PCHAS_1322900 (A0A4V0KAV2)
